Organism: Phytophthora fragariae. Proteins placed by automatic annotation (unreviewed entries).

Sub-pathway: dUMP from dCTP (dUTP route)
Step 2 of 2: dUTP diphosphatase (EC 3.6.1.23). Genes: PF005_g13834 (A0A6A3XRV0)
  dUTP + H2O = dUMP + diphosphate + H(+) [RHEA:10248]

Pathway: dUMP biosynthesis (pyrimidine metabolism) in Phytophthora fragariae.
